UMP biosynthesis via salvage pathway in Maribacter algicola

Class: Pyrimidine metabolism. Proteins placed by automatic annotation (unreviewed entries).

Sub-pathway: UMP from uridine
Step 1 of 1: uridine/cytidine kinase (EC 2.7.1.48). Genes: DZC72_14660 (A0A3R8RMR2)
  cytidine + ATP = CMP + ADP + H(+) [RHEA:24674]
  uridine + ATP = UMP + ADP + H(+) [RHEA:16825]
